Inositol phosphate metabolism - Sinorhizobium meliloti GR4
KEGG pathway smeg00562
Organism: Sinorhizobium meliloti GR4 (Prokaryotes > Bacteria > Alphaproteobacteria > Sinorhizobium)
Genes are placed on KEGG's reference pathway by orthology. The organism may not use every step.
Class: Metabolism > Carbohydrate metabolism

[Reactions]
  1D-myo-Inositol 3-phosphate => myo-Inositol. 1D-myo-Inositol 3-phosphate + H2O <=> myo-Inositol + Orthophosphate (R01187, EC 3.1.3.25). Catalysed by myo-inositol-1(or 4)-monophosphatase: C770_GR4Chr0805, C770_GR4Chr2904, C770_GR4pD1240, C770_GR4pD1431, C770_GR4pD1444.
  Inositol 1-phosphate => myo-Inositol. Inositol 1-phosphate + H2O <=> myo-Inositol + Orthophosphate (R01185, EC 3.1.3.25). Catalysed by myo-inositol-1(or 4)-monophosphatase: C770_GR4Chr0805, C770_GR4Chr2904, C770_GR4pD1240, C770_GR4pD1431, C770_GR4pD1444.
  myo-Inositol <=> 2,4,6/3,5-Pentahydroxycyclohexanone. myo-Inositol + NAD+ <=> 2,4,6/3,5-Pentahydroxycyclohexanone + NADH + H+ (R01183, EC 1.1.1.18). Catalysed by myo-inositol 2-dehydrogenase / D-chiro-inositol 1-dehydrogenase: C770_GR4pC0354, C770_GR4pD0398.
  2,4,6/3,5-Pentahydroxycyclohexanone <=> 3D-3,5/4-Trihydroxycyclohexane-1,2-dione. 2,4,6/3,5-Pentahydroxycyclohexanone <=> 3D-3,5/4-Trihydroxycyclohexane-1,2-dione + H2O (R02782, EC 4.2.1.44). Catalysed by inosose dehydratase: C770_GR4Chr0360.
  3D-3,5/4-Trihydroxycyclohexane-1,2-dione => 5-Deoxy-D-glucuronate. 3D-3,5/4-Trihydroxycyclohexane-1,2-dione + H2O <=> 5-Deoxy-D-glucuronate (R08603, EC 3.7.1.22). Catalysed by 3D-(3,5/4)-trihydroxycyclohexane-1,2-dione acylhydrolase (decyclizing): C770_GR4Chr0361.
  5-Deoxy-D-glucuronate <=> 2-Deoxy-5-keto-D-gluconic acid (R08503, EC 5.3.1.30). Catalysed by 5-deoxy-glucuronate isomerase: C770_GR4Chr0359.
  2-Deoxy-5-keto-D-gluconic acid => 2-Deoxy-5-keto-D-gluconic acid 6-phosphate. 2-Deoxy-5-keto-D-gluconic acid + ATP <=> 2-Deoxy-5-keto-D-gluconic acid 6-phosphate + ADP (R05661, EC 2.7.1.92). Catalysed by 5-dehydro-2-deoxygluconokinase: C770_GR4Chr0362.
  3-Oxopropanoate => Acetyl-CoA. 3-Oxopropanoate + CoA + NAD+ <=> Acetyl-CoA + CO2 + NADH + H+ (R00705, EC 1.2.1.18, 1.2.1.27). Catalysed by malonate-semialdehyde dehydrogenase (acetylating) / methylmalonate-semialdehyde dehydrogenase: C770_GR4Chr0716.
  3-Oxopropanoate => Acetyl-CoA. 3-Oxopropanoate + CoA + NADP+ <=> Acetyl-CoA + CO2 + NADPH + H+ (R00706, EC 1.2.1.18). Catalysed by malonate-semialdehyde dehydrogenase (acetylating) / methylmalonate-semialdehyde dehydrogenase: C770_GR4Chr0716.
  Glycerone phosphate => D-Glyceraldehyde 3-phosphate. D-Glyceraldehyde 3-phosphate <=> Glycerone phosphate (R01015, EC 5.3.1.1). Catalysed by triosephosphate isomerase (TIM): C770_GR4Chr1458.
  myo-Inositol 4-phosphate => myo-Inositol. myo-Inositol 4-phosphate + H2O <=> myo-Inositol + Orthophosphate (R01186, EC 3.1.3.25). Catalysed by myo-inositol-1(or 4)-monophosphatase: C770_GR4Chr0805, C770_GR4Chr2904, C770_GR4pD1240, C770_GR4pD1431, C770_GR4pD1444.
  D-Glucose 6-phosphate <=> 1D-myo-Inositol 3-phosphate (R07324, EC 5.5.1.4). Catalysed by myo-inositol-1-phosphate synthase: C770_GR4pD1348.
  1D-chiro-Inositol <=> 1-Keto-D-chiro-inositol. 1D-chiro-Inositol + NAD+ <=> 1-Keto-D-chiro-inositol + NADH + H+ (R09951, EC 1.1.1.369). Catalysed by myo-inositol 2-dehydrogenase / D-chiro-inositol 1-dehydrogenase: C770_GR4pC0354, C770_GR4pD0398.
  1-Keto-D-chiro-inositol <=> 2,4,6/3,5-Pentahydroxycyclohexanone (R09952, EC 5.3.99.11). Catalysed by 2-keto-myo-inositol isomerase: C770_GR4pD0199.

[Compounds on the reference map, across all species]
Acetyl-CoA; D-Glucose 6-phosphate; Glycerone phosphate; D-Glyceraldehyde 3-phosphate; myo-Inositol; D-Glucuronate; 3-Oxopropanoate; D-Tagaturonate; 1,2-Diacyl-sn-glycerol; 2,4,6/3,5-Pentahydroxycyclohexanone; Inositol 1-phosphate; 1-Phosphatidyl-D-myo-inositol; Phytic acid; 1D-myo-Inositol 1,4-bisphosphate; 1D-myo-Inositol 1,3,4-trisphosphate; D-myo-Inositol 1,4,5-trisphosphate; 1D-myo-Inositol 1,3,4,5-tetrakisphosphate; 1-Phosphatidyl-1D-myo-inositol 4-phosphate; 1D-myo-Inositol 1,3,4,5,6-pentakisphosphate; myo-Inositol 4-phosphate; D-Bornesitol; L-Bornesitol; 1D-myo-Inositol 3-phosphate; D-myo-Inositol 1,3-bisphosphate; D-myo-Inositol 3,4-bisphosphate; 3D-3,5/4-Trihydroxycyclohexane-1,2-dione; 1D-myo-Inositol 1,3,4,6-tetrakisphosphate; 1D-myo-Inositol 3,4,5,6-tetrakisphosphate; 1-Phosphatidyl-1D-myo-inositol 3-phosphate; D-myo-Inositol 1,2,4,5,6-pentakisphosphate; Inositol 1,2,3,5,6-pentakisphosphate; 1-Phosphatidyl-D-myo-inositol 4,5-bisphosphate; Phosphatidylinositol-3,4,5-trisphosphate; scyllo-Inositol; 2-Deoxy-5-keto-D-gluconic acid; 2-Deoxy-5-keto-D-gluconic acid 6-phosphate; 1-Diphosinositol pentakisphosphate; 5-PP-InsP5; 1-Phosphatidyl-1D-myo-inositol 3,4-bisphosphate; 1D-myo-Inositol 1,4,5,6-tetrakisphosphate; 1-Phosphatidyl-1D-myo-inositol 3,5-bisphosphate; 1-Phosphatidyl-1D-myo-inositol 5-phosphate; 5-Deoxy-D-glucuronate; CDP-1L-myo-inositol; Bis(1L-myo-inositol)-3,1'-phosphate 1-phosphate; 1D-chiro-Inositol; 1-Keto-D-chiro-inositol; 1D-myo-Inositol 1,5-bis(diphosphate) 2,3,4,6-tetrakisphosphate; 3-Dehydro-scyllo-inosose; 5-Dehydro-L-gluconate

[Related pathways]
  Glycolysis / Gluconeogenesis; Citrate cycle (TCA cycle); Pentose and glucuronate interconversions; Glycerophospholipid metabolism
